A KEGG organism pathway
Organism: Variovorax xiamenensis (Prokaryotes > Bacteria > Betaproteobacteria > Variovorax)
Derived from the reference map by orthology, which does not show that the pathway is active here.
Only part of this genome's gene assignments is listed here.

Reactions:
  4-Aminobutanoate <=> Succinate semialdehyde. 4-Aminobutanoate + 2-Oxoglutarate <=> Succinate semialdehyde + L-Glutamate (R01648, EC 2.6.1.19). Catalysed by 4-aminobutyrate aminotransferase: gabT (SFB74_31330).
  L-Glutamate <=> Ammonia + 2-Oxoglutarate. L-Glutamate + NADP+ + H2O <=> 2-Oxoglutarate + Ammonia + NADPH + H+ (R00248, EC 1.4.1.13). Catalysed by glutamate synthase (NADPH) large chain: SFB74_07010.
  L-Glutamine + 2-Oxoglutarate => L-Glutamate. 2 L-Glutamate + NADP+ <=> L-Glutamine + 2-Oxoglutarate + NADPH + H+ (R00114, EC 1.4.1.13). Catalysed by glutamate synthase (NADPH) large chain: SFB74_07010.
  L-Glutamate => L-Glutamine. ATP + L-Glutamate + Ammonia <=> ADP + Orthophosphate + L-Glutamine (R00253, EC 6.3.1.2). Catalysed by glutamine synthetase: SFB74_01070.
  L-Glutamine => Ammonia + L-Glutamate. L-Glutamine + H2O <=> L-Glutamate + Ammonia (R00256, EC 6.3.5.5). Catalysed by carbamoyl-phosphate synthase large subunit: carB (SFB74_17725); carbamoyl-phosphate synthase small subunit: carA (SFB74_17730).
  L-Glutamine => Carbamoyl phosphate. 2 ATP + L-Glutamine + HCO3- + H2O <=> 2 ADP + Orthophosphate + L-Glutamate + Carbamoyl phosphate (R00575, EC 6.3.5.5). Catalysed by carbamoyl-phosphate synthase large subunit: carB; carbamoyl-phosphate synthase small subunit: carA.
  L-Glutamine => D-Glucosamine 6-phosphate. L-Glutamine + D-Fructose 6-phosphate <=> L-Glutamate + D-Glucosamine 6-phosphate (R00768, EC 2.6.1.16). Catalysed by glutamine---fructose-6-phosphate transaminase (isomerizing): glmS (SFB74_05835).
  L-Glutamine => 5-Phosphoribosylamine. 5-Phosphoribosylamine + Diphosphate + L-Glutamate <=> L-Glutamine + 5-Phospho-alpha-D-ribose 1-diphosphate + H2O (R01072, EC 2.4.2.14). Catalysed by amidophosphoribosyltransferase: purF (SFB74_22560).
  (S)-1-Pyrroline-5-carboxylate <=> L-Glutamate. (S)-1-Pyrroline-5-carboxylate + NAD+ + 2 H2O <=> L-Glutamate + NADH + H+ (R00707, EC 1.2.1.88). Catalysed by RHH-type transcriptional regulator, proline utilization regulon repressor / proline dehydrogenase / delta 1-pyrroline-5-carboxylate dehydrogenase: putA (SFB74_05865).
  (S)-1-Pyrroline-5-carboxylate <=> L-Glutamate. (S)-1-Pyrroline-5-carboxylate + NADP+ + 2 H2O <=> L-Glutamate + NADPH + H+ (R00708, EC 1.2.1.88). Catalysed by RHH-type transcriptional regulator, proline utilization regulon repressor / proline dehydrogenase / delta 1-pyrroline-5-carboxylate dehydrogenase: putA.
  L-Aspartate <=> Oxaloacetate. L-Aspartate + 2-Oxoglutarate <=> Oxaloacetate + L-Glutamate (R00355, EC 2.6.1.1). Catalysed by aspartate aminotransferase: SFB74_02225.
  L-Aspartate => Oxaloacetate. L-Aspartate + H2O + Oxygen <=> Oxaloacetate + Ammonia + Hydrogen peroxide (R00357, EC 1.4.3.16). Catalysed by L-aspartate oxidase: nadB (SFB74_26020).
  L-Aspartate => L-Alanine. L-Aspartate <=> L-Alanine + CO2 (R00397, EC 4.1.1.12). Catalysed by aspartate 4-decarboxylase: SFB74_20440.
  N6-(1,2-Dicarboxyethyl)-AMP => Fumarate. N6-(1,2-Dicarboxyethyl)-AMP <=> Fumarate + AMP (R01083, EC 4.3.2.2). Catalysed by adenylosuccinate lyase: purB (SFB74_32255).
  L-Aspartate => N-(L-Arginino)succinate. ATP + L-Citrulline + L-Aspartate <=> AMP + Diphosphate + N-(L-Arginino)succinate (R01954, EC 6.3.4.5). Catalysed by argininosuccinate synthase: argG (SFB74_22595).
  N-(L-Arginino)succinate => Fumarate. N-(L-Arginino)succinate <=> Fumarate + L-Arginine (R01086, EC 4.3.2.1). Catalysed by argininosuccinate lyase: argH (SFB74_08480).

The pathway described above: Alanine, aspartate and glutamate metabolism - Variovorax xiamenensis
KEGG pathway vaw00250
Class: Metabolism > Amino acid metabolism
